# Tp3g20860 targets

Organism: Thellungiella parvula
Source: PlantRegMap
Method: promoter motif matches that lie in conserved elements or pass the FunTFBS conservation filter

Targets with a functional binding site (FunTFBS) (217):
Tp1g02130 Tp1g02540 Tp1g05410 Tp1g06240 Tp1g10700 Tp1g11550 Tp1g12890 Tp1g14430 Tp1g14990 Tp1g16900 Tp1g16960 Tp1g17050 Tp1g17500 Tp1g17760 Tp1g17770 Tp1g18590 Tp1g19160 Tp1g19460 Tp1g20330 Tp1g20650 Tp1g21140 Tp1g21660 Tp1g23120 Tp1g26590 Tp1g27210
Tp1g28770 Tp1g32670 Tp1g33660 Tp1g35100 Tp1g38050 Tp1g39060 Tp1g39070 Tp1g40200 Tp1g41090 Tp2g06100 Tp2g07360 Tp2g09140 Tp2g12120 Tp2g12860 Tp2g15220 Tp2g16220 Tp2g16570 Tp2g17390 Tp2g18400 Tp2g20340 Tp2g22500 Tp2g22600 Tp2g23050 Tp2g24030 Tp2g24040
Tp2g25130 Tp2g26440 Tp2g27230 Tp2g27240 Tp2g27850 Tp2g28020 Tp2g28220 Tp2g29880 Tp2g29900 Tp2g30140 Tp2g30380 Tp2g30760 Tp3g00120 Tp3g00560 Tp3g00700 Tp3g01070 Tp3g01180 Tp3g01380 Tp3g01450 Tp3g01580 Tp3g02340 Tp3g02350 Tp3g04330 Tp3g05730 Tp3g07110
Tp3g08490 Tp3g08500 Tp3g09380 Tp3g10100 Tp3g12860 Tp3g13490 Tp3g13940 Tp3g14210 Tp3g15150 Tp3g15890 Tp3g16420 Tp3g17590 Tp3g18940 Tp3g19980 Tp3g20140 Tp3g23150 Tp3g23190 Tp3g31990 Tp3g32710 Tp3g32780 Tp3g33320 Tp4g02420 Tp4g03440 Tp4g11320 Tp4g12750
Tp4g16920 Tp4g17940 Tp4g19870 Tp4g20460 Tp4g20940 Tp4g21100 Tp4g22000 Tp4g22250 Tp4g22630 Tp4g24690 Tp4g24870 Tp4g26820 Tp4g27980 Tp4g28820 Tp4g29710 Tp5g00350 Tp5g00360 Tp5g01120 Tp5g01190 Tp5g01930 Tp5g02890 Tp5g08670 Tp5g08870 Tp5g08960 Tp5g09320
Tp5g10590 Tp5g11720 Tp5g12850 Tp5g13060 Tp5g13190 Tp5g13450 Tp5g13620 Tp5g15230 Tp5g22240 Tp5g22310 Tp5g24120 Tp5g24920 Tp5g27030 Tp5g30590 Tp5g30870 Tp5g32600 Tp5g33410 Tp5g33760 Tp5g34050 Tp5g34090 Tp5g34140 Tp5g34410 Tp5g34700 Tp5g34720 Tp5g35350
Tp5g35360 Tp6g05370 Tp6g05580 Tp6g06110 Tp6g07380 Tp6g13090 Tp6g14550 Tp6g14560 Tp6g16340 Tp6g17010 Tp6g17800 Tp6g20170 Tp6g20180 Tp6g20350 Tp6g22160 Tp6g22370 Tp6g22780 Tp6g23260 Tp6g23270 Tp6g26690 Tp6g26700 Tp6g27370 Tp6g27780 Tp6g28650 Tp6g31310
Tp6g31870 Tp6g32710 Tp6g32730 Tp6g33210 Tp6g33480 Tp6g35120 Tp6g35620 Tp6g39790 Tp6g40800 Tp7g00530 Tp7g11740 Tp7g13340 Tp7g14660 Tp7g14670 Tp7g15040 Tp7g16600 Tp7g17210 Tp7g18310 Tp7g21140 Tp7g23500 Tp7g23600 Tp7g24890 Tp7g26250 Tp7g26630 Tp7g26760
Tp7g27080 Tp7g28650 Tp7g28960 Tp7g29200 Tp7g30440 Tp7g30450 Tp7g30520 Tp7g31270 Tp7g31280 Tp7g32270 Tp7g35050 Tp7g35160 Tp7g35700 Tp7g35860 Tp7g36090 Tp7g36800 Tp7g36870

Targets with a motif in a conserved element (219):
Tp1g00220 Tp1g00590 Tp1g01140 Tp1g01650 Tp1g02450 Tp1g02570 Tp1g03310 Tp1g03400 Tp1g04380 Tp1g06380 Tp1g06920 Tp1g06930 Tp1g08300 Tp1g10040 Tp1g10050 Tp1g13440 Tp1g16000 Tp1g16350 Tp1g19440 Tp1g21190 Tp1g22170 Tp1g22870 Tp1g22990 Tp1g24830 Tp1g25330
Tp1g26160 Tp1g27720 Tp1g28600 Tp1g29750 Tp1g31260 Tp1g34920 Tp1g35240 Tp1g35830 Tp1g36480 Tp1g38760 Tp1g38770 Tp1g41460 Tp1g41730 Tp2g00300 Tp2g04690 Tp2g07710 Tp2g10290 Tp2g10330 Tp2g11900 Tp2g11980 Tp2g13590 Tp2g16300 Tp2g16450 Tp2g16670 Tp2g16720
Tp2g16860 Tp2g16980 Tp2g18250 Tp2g20130 Tp2g20710 Tp2g22020 Tp2g22070 Tp2g23180 Tp2g25670 Tp2g26780 Tp2g28770 Tp2g29290 Tp2g29330 Tp3g01520 Tp3g01620 Tp3g01830 Tp3g02190 Tp3g04310 Tp3g04970 Tp3g06320 Tp3g08000 Tp3g08610 Tp3g08700 Tp3g08840 Tp3g08960
Tp3g10520 Tp3g11360 Tp3g12870 Tp3g14270 Tp3g14500 Tp3g15210 Tp3g15220 Tp3g15470 Tp3g16160 Tp3g17550 Tp3g19300 Tp3g19610 Tp3g20440 Tp3g27060 Tp3g30510 Tp3g31520 Tp3g33740 Tp4g00650 Tp4g01570 Tp4g01880 Tp4g02460 Tp4g08120 Tp4g12280 Tp4g12290 Tp4g12370
Tp4g15760 Tp4g16630 Tp4g19190 Tp4g20170 Tp4g20350 Tp4g20380 Tp4g20890 Tp4g23920 Tp4g24530 Tp4g26700 Tp4g26710 Tp4g26840 Tp4g27950 Tp4g28320 Tp4g29690 Tp5g00380 Tp5g01270 Tp5g01990 Tp5g02340 Tp5g02470 Tp5g02810 Tp5g05770 Tp5g06570 Tp5g07550 Tp5g08740
Tp5g08890 Tp5g10180 Tp5g10770 Tp5g11730 Tp5g11790 Tp5g14280 Tp5g14720 Tp5g16340 Tp5g18650 Tp5g22540 Tp5g22690 Tp5g22900 Tp5g23350 Tp5g23360 Tp5g24460 Tp5g24980 Tp5g25750 Tp5g25910 Tp5g26960 Tp5g27110 Tp5g27350 Tp5g27580 Tp5g29970 Tp5g29980 Tp5g30370
Tp5g30550 Tp5g30890 Tp5g31270 Tp5g31530 Tp5g32830 Tp5g33730 Tp6g00300 Tp6g00610 Tp6g01540 Tp6g02020 Tp6g03320 Tp6g03810 Tp6g03920 Tp6g03980 Tp6g04110 Tp6g05480 Tp6g08550 Tp6g17080 Tp6g20200 Tp6g20330 Tp6g20900 Tp6g21080 Tp6g22880 Tp6g25120 Tp6g26930
Tp6g28500 Tp6g29660 Tp6g30390 Tp6g30990 Tp6g33780 Tp6g34050 Tp6g34060 Tp6g34600 Tp6g34670 Tp6g34850 Tp6g35890 Tp6g36480 Tp6g38600 Tp6g39260 Tp6g40370 Tp6g40380 Tp6g40460 Tp6g40490 Tp6g40630 Tp6g40930 Tp7g13690 Tp7g14640 Tp7g15710 Tp7g17660 Tp7g17830
Tp7g17840 Tp7g17950 Tp7g20350 Tp7g21930 Tp7g22720 Tp7g22740 Tp7g23140 Tp7g24330 Tp7g25470 Tp7g26940 Tp7g32280 Tp7g32400 Tp7g33030 Tp7g33360 Tp7g33830 Tp7g34440 Tp7g34800 Tp7g35020 Tp7g36130
